Pathway: Citrate cycle (TCA cycle) - Pengzhenrongella phosphoraccumulans
KEGG pathway pphp00020
Organism: Pengzhenrongella phosphoraccumulans (Prokaryotes > Bacteria > Actinomycetota > Pengzhenrongella)
Derived from the reference map by orthology, which does not show that the pathway is active here.
Class: Metabolism > Carbohydrate metabolism

[Citrate cycle (TCA cycle, Krebs cycle) (module M00009, complete in this genome)]
(1) Acetyl-CoA + Oxaloacetate <=> Citrate. Citrate + CoA <=> Acetyl-CoA + H2O + Oxaloacetate (R00351, EC 2.3.3.1, 2.3.3.5). Catalysed by citrate synthase: VTA80_05070; 2-methylcitrate synthase: VTA80_05430.
(2) Citrate <=> Isocitrate. Citrate <=> cis-Aconitate + H2O (R01325, EC 4.2.1.3). Catalysed by aconitate hydratase A / 2-methylisocitrate dehydratase: VTA80_02285. Then: Isocitrate <=> cis-Aconitate + H2O (R01900, EC 4.2.1.3). Catalysed by aconitate hydratase A / 2-methylisocitrate dehydratase: VTA80_02285. Alternatively: Citrate <=> Isocitrate (R01324, EC 4.2.1.3). Catalysed by aconitate hydratase A / 2-methylisocitrate dehydratase: VTA80_02285.
(3) Isocitrate => 2-Oxoglutarate. Isocitrate + NADP+ <=> Oxalosuccinate + NADPH + H+ (R01899, EC 1.1.1.42). Catalysed by isocitrate dehydrogenase: VTA80_12870. Then: Oxalosuccinate <=> 2-Oxoglutarate + CO2 (R00268, EC 1.1.1.42). Catalysed by isocitrate dehydrogenase: VTA80_12870. Alternatively: Isocitrate + NADP+ <=> 2-Oxoglutarate + CO2 + NADPH + H+ (R00267, EC 1.1.1.42). Catalysed by isocitrate dehydrogenase: VTA80_12870.
(4) 2-Oxoglutarate + Enzyme N6-(lipoyl)lysine => [Dihydrolipoyllysine-residue succinyltransferase] S-succinyldihydrolipoyllysine. 2-Oxoglutarate + Thiamin diphosphate <=> 3-Carboxy-1-hydroxypropyl-ThPP + CO2 (R00621, EC 1.2.4.2). Catalysed by multifunctional 2-oxoglutarate metabolism enzyme: VTA80_14630. Then: 3-Carboxy-1-hydroxypropyl-ThPP + Enzyme N6-(lipoyl)lysine <=> [Dihydrolipoyllysine-residue succinyltransferase] S-succinyldihydrolipoyllysine + Thiamin diphosphate (R03316, EC 1.2.4.2). Catalysed by multifunctional 2-oxoglutarate metabolism enzyme: VTA80_14630. Alternatively: 2-Oxoglutarate + Enzyme N6-(lipoyl)lysine <=> [Dihydrolipoyllysine-residue succinyltransferase] S-succinyldihydrolipoyllysine + CO2 (R01700, EC 1.2.4.2). Catalysed by multifunctional 2-oxoglutarate metabolism enzyme: VTA80_14630.
(5) [Dihydrolipoyllysine-residue succinyltransferase] S-succinyldihydrolipoyllysine <=> Succinyl-CoA + Enzyme N6-(dihydrolipoyl)lysine. Succinyl-CoA + Enzyme N6-(dihydrolipoyl)lysine <=> CoA + [Dihydrolipoyllysine-residue succinyltransferase] S-succinyldihydrolipoyllysine (R02570, EC 2.3.1.61). Catalysed by multifunctional 2-oxoglutarate metabolism enzyme: VTA80_14630.
(6) Enzyme N6-(dihydrolipoyl)lysine <=> Enzyme N6-(lipoyl)lysine. Enzyme N6-(dihydrolipoyl)lysine + NAD+ <=> Enzyme N6-(lipoyl)lysine + NADH + H+ (R07618, EC 1.8.1.4). Catalysed by dihydrolipoyl dehydrogenase: lpdA (VTA80_02645).
(7) Succinyl-CoA <=> Succinate. ATP + Succinate + CoA <=> ADP + Orthophosphate + Succinyl-CoA (R00405, EC 6.2.1.5). Catalysed by succinyl-CoA synthetase alpha subunit: sucD (VTA80_12830); succinyl-CoA synthetase beta subunit: sucC (VTA80_12825).
(8) Succinate <=> Fumarate. Quinone + Succinate <=> Hydroquinone + Fumarate (R02164, EC 1.3.5.1). Catalysed by succinate dehydrogenase flavoprotein subunit: sdhA (VTA80_04980); succinate dehydrogenase iron-sulfur subunit: VTA80_04985; succinate dehydrogenase cytochrome b subunit: sdhC (VTA80_04970), VTA80_13305, VTA80_13310; succinate dehydrogenase membrane anchor subunit: VTA80_04975.
(9) Fumarate <=> (S)-Malate. (S)-Malate <=> Fumarate + H2O (R01082, EC 4.2.1.2). Catalysed by fumarate hydratase, class II: VTA80_05305.
(10) (S)-Malate <=> Oxaloacetate. (S)-Malate + NAD+ <=> Oxaloacetate + NADH + H+ (R00342, EC 1.1.1.37). Catalysed by malate dehydrogenase: VTA80_12875, VTA80_21995.

[Pyruvate oxidation, pyruvate => acetyl-CoA (module M00307, complete in this genome)]
(1) Pyruvate + Thiamin diphosphate => 2-(alpha-Hydroxyethyl)thiamine diphosphate. Pyruvate + Thiamin diphosphate <=> 2-(alpha-Hydroxyethyl)thiamine diphosphate + CO2 (R00014, EC 1.2.4.1). Catalysed by pyruvate dehydrogenase E1 component: aceE (VTA80_03320).
(2) 2-(alpha-Hydroxyethyl)thiamine diphosphate + Enzyme N6-(lipoyl)lysine <=> [Dihydrolipoyllysine-residue acetyltransferase] S-acetyldihydrolipoyllysine + Thiamin diphosphate (R03270, EC 1.2.4.1). Catalysed by pyruvate dehydrogenase E1 component: aceE.
(3) [Dihydrolipoyllysine-residue acetyltransferase] S-acetyldihydrolipoyllysine <=> Acetyl-CoA + Enzyme N6-(dihydrolipoyl)lysine. Acetyl-CoA + Enzyme N6-(dihydrolipoyl)lysine <=> CoA + [Dihydrolipoyllysine-residue acetyltransferase] S-acetyldihydrolipoyllysine (R02569, EC 2.3.1.12). Catalysed by pyruvate dehydrogenase E2 component (dihydrolipoyllysine-residue acetyltransferase): sucB (VTA80_02650).
* Alternative to steps 1-3: Pyruvate => Acetyl-CoA. Pyruvate + CoA + NAD+ <=> Acetyl-CoA + CO2 + NADH + H+ (R00209, EC 1.2.1.104). Catalysed by pyruvate dehydrogenase E1 component: aceE; dihydrolipoyl dehydrogenase: lpdA; pyruvate dehydrogenase E2 component (dihydrolipoyllysine-residue acetyltransferase): sucB. Alternatively: 2 Reduced ferredoxin + Acetyl-CoA + CO2 + 2 H+ <=> 2 Oxidized ferredoxin + Pyruvate + CoA (R01196, EC 1.2.7.1). Catalysed by pyruvate ferredoxin oxidoreductase alpha subunit: VTA80_13760; pyruvate ferredoxin oxidoreductase beta subunit: VTA80_13765; pyruvate ferredoxin oxidoreductase gamma subunit: VTA80_13755.
(4) Enzyme N6-(dihydrolipoyl)lysine <=> Enzyme N6-(lipoyl)lysine. Reaction R07618 (lpdA), as in step 6 of module M00009.

[Further reactions]
* Oxaloacetate => Phosphoenolpyruvate. GTP + Oxaloacetate <=> GDP + Phosphoenolpyruvate + CO2 (R00431, EC 4.1.1.32). Catalysed by phosphoenolpyruvate carboxykinase (GTP): VTA80_07920.
* Oxaloacetate => Phosphoenolpyruvate. ITP + Oxaloacetate <=> IDP + Phosphoenolpyruvate + CO2 (R00726, EC 4.1.1.32). Catalysed by phosphoenolpyruvate carboxykinase (GTP): VTA80_07920.
* Pyruvate => Oxaloacetate. ATP + Pyruvate + HCO3- <=> ADP + Orthophosphate + Oxaloacetate (R00344, EC 6.4.1.1). Catalysed by pyruvate carboxylase: VTA80_20795.

[Modules complete in this genome]
* Citrate cycle, first carbon oxidation, oxaloacetate => 2-oxoglutarate (M00010)
* Citrate cycle, second carbon oxidation, 2-oxoglutarate => oxaloacetate (M00011)
* Citrate cycle (TCA cycle, Krebs cycle) (M00009)
* Pyruvate oxidation, pyruvate => acetyl-CoA (M00307)
* Methylcitrate cycle (M00982)
